LPS lipid A biosynthesis in Corynebacterium choanae

Class: Bacterial outer membrane biogenesis. Proteins placed by automatic annotation (unreviewed entries).

Member: UDP-N-acetylglucosamine diphosphorylase (EC 2.7.7.23); glucosamine-1-phosphate N-acetyltransferase (EC 2.3.1.157). Genes: glmU (CCHOA_03655, A0A3G6J5M7)
  N-acetyl-alpha-D-glucosamine 1-phosphate + UTP + H(+) = UDP-N-acetyl-alpha-D-glucosamine + diphosphate [RHEA:13509]
  alpha-D-glucosamine 1-phosphate + acetyl-CoA = N-acetyl-alpha-D-glucosamine 1-phosphate + CoA + H(+) [RHEA:13725]
